Fatty acid degradation - Rickettsia sp. MEAM1 (Bemisia tabaci)
KEGG pathway ric00071
Organism: Rickettsia sp. MEAM1 (Bemisia tabaci) (Prokaryotes > Bacteria > Alphaproteobacteria > Rickettsia)
Projected from a reference pathway through KEGG orthologs, so not all of it need apply to this organism.
Only part of this genome's gene assignments is listed here.
Class: Metabolism > Lipid metabolism

## Reactions
* 3-Oxohexanoyl-CoA <=> Butanoyl-CoA + Acetyl-CoA. Acetyl-CoA + Butanoyl-CoA <=> CoA + 3-Oxohexanoyl-CoA (R01177, EC 2.3.1.9). Catalysed by acetyl-CoA C-acetyltransferase: BA173_03780.
* Acetoacetyl-CoA <=> Acetyl-CoA. 2 Acetyl-CoA <=> CoA + Acetoacetyl-CoA (R00238, EC 2.3.1.9). Catalysed by acetyl-CoA C-acetyltransferase: BA173_03780.
* Acyl-carrier protein + Long-chain fatty acid <=> Long-chain acyl-[acyl-carrier protein]. ATP + Long-chain fatty acid + Acyl-carrier protein <=> AMP + Diphosphate + Long-chain acyl-[acyl-carrier protein] (R01406, EC 6.2.1.20). Catalysed by acyl-[acyl-carrier-protein]-phospholipid O-acyltransferase / long-chain-fatty-acid--[acyl-carrier-protein] ligase: BA173_01715.
